A KEGG organism pathway
Organism: Metapseudomonas resinovorans (Prokaryotes > Bacteria > other Gammaproteobacteria > Metapseudomonas)
Projected from a reference pathway through KEGG orthologs, so not all of it need apply to this organism.

## Reaction sequence 1
(1) Acetyl-CoA + Oxaloacetate <=> Citrate. Citrate + CoA <=> Acetyl-CoA + H2O + Oxaloacetate (R00351, EC 2.3.3.1, 2.3.3.5). Catalysed by citrate synthase: PCA10_21630; 2-methylcitrate synthase: prpC (PCA10_37220).
(2) Citrate <=> cis-Aconitate. Citrate <=> cis-Aconitate + H2O (R01325, EC 4.2.1.3). Catalysed by aconitate hydratase 2 / 2-methylisocitrate dehydratase: acnB (PCA10_27520), acnB (PCA10_36960); aconitate hydratase A / 2-methylisocitrate dehydratase: acnA (PCA10_38140).
(3) cis-Aconitate <=> Isocitrate. Isocitrate <=> cis-Aconitate + H2O (R01900, EC 4.2.1.3). Catalysed by aconitate hydratase 2 / 2-methylisocitrate dehydratase: acnB; aconitate hydratase A / 2-methylisocitrate dehydratase: acnA.
(4) Isocitrate => Glyoxylate. Isocitrate <=> Succinate + Glyoxylate (R00479, EC 4.1.3.1). Catalysed by isocitrate/methylisocitrate lyase: aceA (PCA10_25000).
(5) Acetyl-CoA + Glyoxylate <=> (S)-Malate. (S)-Malate + CoA <=> Acetyl-CoA + H2O + Glyoxylate (R00472, EC 2.3.3.9). Catalysed by malate synthase: glcB (PCA10_04650), glcB (PCA10_27940).
(6) (S)-Malate <=> Oxaloacetate. (S)-Malate + NAD+ <=> Oxaloacetate + NADH + H+ (R00342, EC 1.1.1.37). Catalysed by malate dehydrogenase: mdh (PCA10_23230).

## Further reactions
* Acetyl-CoA => Acetoacetyl-CoA. 2 Acetyl-CoA <=> CoA + Acetoacetyl-CoA (R00238, EC 2.3.1.9). Catalysed by acetyl-CoA C-acetyltransferase: fadA (PCA10_22590), PCA10_27910, PCA10_28530, PCA10_32420, PCA10_34770, PCA10_47890, PCA10_48970, PCA10_50540.
* (R)-3-Hydroxybutanoyl-CoA => Crotonoyl-CoA. (R)-3-Hydroxybutanoyl-CoA <=> Crotonoyl-CoA + H2O (R03027, EC 4.2.1.55). Catalysed by 3-hydroxybutyryl-CoA dehydratase: phaJ (PCA10_41660).
* 2-Phosphoglycolate => Glycolate. 2-Phosphoglycolate + H2O <=> Glycolate + Orthophosphate (R01334, EC 3.1.3.18). Catalysed by phosphoglycolate phosphatase: PCA10_00420, gph (PCA10_05540), PCA10_37990.
* Glycolate + Oxygen <=> Glyoxylate + Hydrogen peroxide (R00475, EC 1.1.3.15). Catalysed by glycolate dehydrogenase FAD-linked subunit: glcD (PCA10_27980); glycolate dehydrogenase FAD-binding subunit: glcE (PCA10_27970), glcE (PCA10_28110); glycolate dehydrogenase iron-sulfur subunit: glcF (PCA10_27960).
* Hydrogen peroxide => Oxygen. 2 Hydrogen peroxide <=> Oxygen + 2 H2O (R00009, EC 1.11.1.6). Catalysed by catalase: PCA10_24580, PCA10_30210.
* Glyoxylate + L-Glutamate => 2-Oxoglutarate + Glycine. Glycine + 2-Oxoglutarate <=> Glyoxylate + L-Glutamate (R00372, EC 2.6.1.-). Catalysed by 2-aminoadipate transaminase: PCA10_37450.
* Glyoxylate => Glycine. L-Alanine + Glyoxylate <=> Pyruvate + Glycine (R00369, EC 2.6.1.-). Catalysed by 2-aminoadipate transaminase: PCA10_37450.
* Glycine => L-Serine. 5,10-Methylenetetrahydrofolate + Glycine + H2O <=> Tetrahydrofolate + L-Serine (R00945, EC 2.1.2.1). Catalysed by glycine hydroxymethyltransferase: glyA (PCA10_04430), glyA (PCA10_09050), glyA (PCA10_43460).
* Hydroxypyruvate => D-Glycerate. D-Glycerate + NAD+ <=> Hydroxypyruvate + NADH + H+ (R01388, EC 1.1.1.29). Catalysed by glycerate dehydrogenase: hprA (PCA10_47910).
* Glycine => Ammonia. Glycine + Tetrahydrofolate + NAD+ <=> 5,10-Methylenetetrahydrofolate + Ammonia + CO2 + NADH + H+ (R01221, EC 1.4.1.27). Catalysed by glycine cleavage system P protein (glycine dehydrogenase): gcvP (PCA10_31610), gcvP (PCA10_43450), gcvP (PCA10_54350); dihydrolipoyl dehydrogenase: lpd (PCA10_21700), lpd (PCA10_24670); glycine cleavage system T protein (aminomethyltransferase): gcvT (PCA10_31630), gcvT (PCA10_43480), gcvT (PCA10_54370); glycine cleavage system H protein: gcvH (PCA10_31600), gcvH (PCA10_43440), gcvH (PCA10_54360).
* Glyoxylate => 2-Hydroxy-3-oxopropanoate. 2 Glyoxylate <=> 2-Hydroxy-3-oxopropanoate + CO2 (R00013, EC 4.1.1.47). Catalysed by tartronate-semialdehyde synthase: gcl (PCA10_19120).
* Formate <=> CO2. Formate + NAD+ <=> H+ + CO2 + NADH (R00519, EC 1.17.1.9). Catalysed by formate dehydrogenase major subunit: fdsA (PCA10_04140), PCA10_50720; formate dehydrogenase iron-sulfur subunit: fdsB (PCA10_04130), PCA10_50710; formate dehydrogenase subunit delta: fdsD (PCA10_04150); formate dehydrogenase subunit gamma: fdsG (PCA10_04120), PCA10_50700.
* Glycolate => Glyoxylate. Glycolate + Acceptor <=> Glyoxylate + Reduced acceptor (R00476, EC 1.1.99.14). Catalysed by glycolate dehydrogenase FAD-linked subunit: glcD; glycolate dehydrogenase FAD-binding subunit: glcE; glycolate dehydrogenase iron-sulfur subunit: glcF.
* Glycolate <=> Glyoxylate. Glycolate + NAD+ <=> Glyoxylate + NADH + H+ (R00717, EC 1.1.1.29). Catalysed by glycerate dehydrogenase: hprA.
* L-Glutamate => L-Glutamine. ATP + L-Glutamate + Ammonia <=> ADP + Orthophosphate + L-Glutamine (R00253, EC 6.3.1.2). Catalysed by glutamine synthetase: spuI (PCA10_02280), spuB (PCA10_02300), puuA (PCA10_05020), PCA10_14280, puuA (PCA10_15510), PCA10_32550, puuA (PCA10_39020), PCA10_40560, PCA10_49590, glnA (PCA10_53350), puuA (PCA10_56130).
* Hydroxypyruvate <=> 2-Hydroxy-3-oxopropanoate (R01394, EC 5.3.1.22). Catalysed by hydroxypyruvate isomerase: hyi (PCA10_17110), hyi (PCA10_19110).
* D-Glycerate <=> 2-Hydroxy-3-oxopropanoate. D-Glycerate + NAD+ <=> 2-Hydroxy-3-oxopropanoate + NADH + H+ (R01745, EC 1.1.1.60). Catalysed by 2-hydroxy-3-oxopropionate reductase: glxR (PCA10_19100).
* D-Glycerate <=> 2-Hydroxy-3-oxopropanoate. D-Glycerate + NADP+ <=> 2-Hydroxy-3-oxopropanoate + NADPH + H+ (R01747, EC 1.1.1.60). Catalysed by 2-hydroxy-3-oxopropionate reductase: glxR.
* D-Glycerate => 2-Phospho-D-glycerate. D-Glycerate + ATP <=> 2-Phospho-D-glycerate + ADP (R08572, EC 2.7.1.165). Catalysed by glycerate 2-kinase: PCA10_16020; glycerate 2-kinase: PCA10_19090.
* Acetate => Acetyl-CoA. ATP + Acetate + CoA <=> AMP + Diphosphate + Acetyl-CoA (R00235, EC 6.2.1.1). Catalysed by acetyl-CoA synthetase: PCA10_22990, PCA10_32440, acs (PCA10_42490), acs (PCA10_48950).
* 4-Hydroxy-2-oxoglutarate <=> Pyruvate + Glyoxylate (R00470, EC 4.1.3.42). Catalysed by 2-dehydro-3-deoxyphosphogluconate aldolase / (4S)-4-hydroxy-2-oxoglutarate aldolase: eda (PCA10_14640), eda (PCA10_19980).
* N-Formylderivatives => Formate. N-Formyl-L-glutamate + H2O <=> Formate + L-Glutamate (R00525, EC 3.5.1.68). Catalysed by N-formylglutamate deformylase: hutG (PCA10_53010).
* N-Formylderivatives => Formate. 10-Formyltetrahydrofolate + H2O <=> Formate + Tetrahydrofolate (R00944, EC 3.5.1.10). Catalysed by formyltetrahydrofolate deformylase: purU (PCA10_04480), purU (PCA10_12130), purU (PCA10_14260), purU (PCA10_14410).
* N-Formylderivatives => Formate. L-Formylkynurenine + H2O <=> Formate + L-Kynurenine (R01959, EC 3.5.1.9). Catalysed by arylformamidase: kynB (PCA10_38300).

## Compounds on the reference map, across all species
Oxygen; CO2; Ammonia; Pyruvate; Acetyl-CoA; L-Glutamate; 2-Oxoglutarate; Hydrogen peroxide; Acetate; Oxaloacetate; Glycine; Succinate; Glyoxylate; L-Aspartate; Formate; L-Glutamine; L-Serine; Succinyl-CoA; Propanoyl-CoA; Glycerone phosphate; Butanoyl-CoA; (S)-Malate; Citrate; Glycolate; Hydroxypyruvate; 3-Phospho-D-glycerate; Oxalate; D-Glycerate; Glycolaldehyde; Isocitrate; Oxalyl-CoA; Acetoacetyl-CoA; cis-Aconitate; meso-Tartaric acid; 2-Phospho-D-glycerate; (S)-Methylmalonyl-CoA; Formyl-CoA; Crotonoyl-CoA; Pentanoyl-CoA; (R,R)-Tartaric acid; Dihydroxyfumarate; 2-Phosphoglycolate; 4-Hydroxy-2-oxoglutarate; 2-Hydroxy-3-oxopropanoate; D-Ribulose 1,5-bisphosphate; (R)-Methylmalonyl-CoA; Ethylene glycol; Mesaconate; 3-Ethylmalate; 3-Oxalomalate; 3-Propylmalate; Formyl phosphate; 2-Hydroxy-3-oxoadipate; 2-Hydroxy-3-oxosuccinate; trans-2,3-Epoxysuccinate; (R)-3-Hydroxybutanoyl-CoA; L-threo-3-Methylaspartate; L-Malyl-CoA; Iminoaspartate; L-erythro-3-Methylmalyl-CoA; 2-Methylfumaryl-CoA; N-Formylderivatives; (2S)-Ethylmalonyl-CoA; (2S)-Methylsuccinyl-CoA; D-erythro-3-Hydroxyaspartate; (2R)-Ethylmalonyl-CoA; D-Ribulose 1-phosphate

The pathway described above: Glyoxylate and dicarboxylate metabolism - Metapseudomonas resinovorans
KEGG pathway pre00630
Class: Metabolism > Carbohydrate metabolism

## Modules complete in this genome
* Glyoxylate cycle (M00012)
* Glycine cleavage system (M00621)

## Related pathways
* Glycolysis / Gluconeogenesis; Citrate cycle (TCA cycle); Pentose phosphate pathway; Ascorbate and aldarate metabolism; Fatty acid degradation; Purine metabolism; Alanine, aspartate and glutamate metabolism; Glycine, serine and threonine metabolism; Cysteine and methionine metabolism; Pyruvate metabolism; Carbon fixation by Calvin cycle; Vitamin B6 metabolism; Nitrogen metabolism
